# Potri.002G186600 targets

Organism: Populus trichocarpa
Source: PlantRegMap
Method: promoter scan with the factor's binding motif, no further support

Genes with the motif in their promoter (527):
Potri.011G034000, Potri.009G008600, Potri.015G104400, Potri.016G067900, Potri.010G029600, Potri.005G084000, Potri.001G382200, Potri.019G097100, Potri.011G002900, Potri.008G156800, Potri.010G245800, Potri.T007300, Potri.003G113100, Potri.006G188300, Potri.005G219600, Potri.002G077100, Potri.001G224400, Potri.001G392200, Potri.009G099600, Potri.001G398100, Potri.005G091500, Potri.017G109600, Potri.006G122300, Potri.005G170400, Potri.017G055100,
Potri.007G026800, Potri.T133400, Potri.009G063700, Potri.019G003700, Potri.T042300, Potri.002G056500, Potri.006G073500, Potri.T169200, Potri.016G082900, Potri.015G011500, Potri.019G006200, Potri.007G090500, Potri.006G094400, Potri.005G144200, Potri.009G080700, Potri.010G110500, Potri.007G019500, Potri.013G069000, Potri.001G362100, Potri.018G100000, Potri.001G325600, Potri.009G025900, Potri.003G082400, Potri.006G017100, Potri.006G241800,
Potri.014G071700, Potri.015G119600, Potri.008G151100, Potri.004G095900, Potri.012G061000, Potri.004G022600, Potri.015G095900, Potri.002G189400, Potri.005G180600, Potri.T153700, Potri.005G024300, Potri.001G086600, Potri.005G148100, Potri.007G037300, Potri.001G092500, Potri.013G020900, Potri.018G150800, Potri.005G035300, Potri.001G229500, Potri.002G104200, Potri.016G078700, Potri.001G347700, Potri.004G047600, Potri.001G057000, Potri.011G127200,
Potri.011G078400, Potri.019G020100, Potri.012G064400, Potri.004G041300, Potri.007G058100, Potri.001G219500, Potri.014G101100, Potri.004G079300, Potri.006G170300, Potri.016G130600, Potri.001G107300, Potri.018G007700, Potri.016G044600, Potri.012G091100, Potri.007G072800, Potri.T098700, Potri.017G020900, Potri.004G161400, Potri.009G081000, Potri.001G150300, Potri.012G065200, Potri.T077100, Potri.010G057700, Potri.T099800, Potri.009G099800,
Potri.015G133600, Potri.018G033100, Potri.001G235700, Potri.008G054900, Potri.012G064000, Potri.013G045900, Potri.001G192800, Potri.001G352500, Potri.T121800, Potri.014G177600, Potri.012G127900, Potri.005G014900, Potri.010G190500, Potri.011G092100, Potri.003G094300, Potri.010G170500, Potri.013G099900, Potri.013G018800, Potri.005G119800, Potri.017G034300, Potri.007G079100, Potri.001G053800, Potri.009G164100, Potri.018G046600, Potri.009G155000,
Potri.019G018800, Potri.010G123700, Potri.011G152600, Potri.008G068300, Potri.014G046800, Potri.T165900, Potri.009G036500, Potri.002G030200, Potri.009G088600, Potri.012G021900, Potri.007G123400, Potri.003G139000, Potri.007G091800, Potri.003G029900, Potri.016G104000, Potri.001G406400, Potri.005G136700, Potri.T147900, Potri.016G044200, Potri.008G131400, Potri.006G209300, Potri.013G117700, Potri.018G048100, Potri.018G087400, Potri.006G181700,
Potri.003G144800, Potri.010G095100, Potri.006G038600, Potri.001G389100, Potri.008G001000, Potri.002G071500, Potri.011G154400, Potri.018G142400, Potri.003G180300, Potri.013G135100, Potri.007G138200, Potri.018G123000, Potri.019G034200, Potri.003G152700, Potri.005G143500, Potri.004G098000, Potri.018G024000, Potri.010G231000, Potri.001G272800, Potri.017G088300, Potri.004G218900, Potri.005G049900, Potri.010G234000, Potri.003G090500, Potri.003G080300,
Potri.012G042300, Potri.010G179400, Potri.013G019900, Potri.004G026000, Potri.001G350100, Potri.016G099900, Potri.008G135900, Potri.010G001400, Potri.009G109400, Potri.003G072200, Potri.001G440300, Potri.006G144700, Potri.T153100, Potri.006G098200, Potri.005G250800, Potri.002G224500, Potri.017G041500, Potri.019G132300, Potri.010G001700, Potri.001G108300, Potri.009G141300, Potri.T048600, Potri.004G028300, Potri.002G032300, Potri.009G029200,
Potri.010G207900, Potri.015G093800, Potri.015G109500, Potri.005G131400, Potri.002G202800, Potri.016G050400, Potri.012G036400, Potri.001G029300, Potri.014G088000, Potri.017G113300, Potri.002G085500, Potri.014G122600, Potri.019G054500, Potri.011G118800, Potri.006G250900, Potri.004G169300, Potri.013G107200, Potri.009G064700, Potri.005G024800, Potri.019G090500, Potri.T048500, Potri.008G200700, Potri.001G356900, Potri.015G129400, Potri.006G261700,
Potri.005G143600, Potri.002G174500, Potri.001G459600, Potri.011G102700, Potri.001G041500, Potri.009G020800, Potri.008G169500, Potri.014G165200, Potri.012G102800, Potri.005G143400, Potri.014G174100, Potri.008G180100, Potri.008G199000, Potri.005G170300, Potri.001G149200, Potri.001G374100, Potri.002G206500, Potri.002G103000, Potri.002G078600, Potri.001G025100, Potri.009G081800, Potri.008G029800, Potri.002G223400, Potri.001G297300, Potri.007G027200,
Potri.010G059400, Potri.004G043100, Potri.003G127400, Potri.019G073400, Potri.011G003600, Potri.016G116900, Potri.003G142200, Potri.017G154600, Potri.004G025700, Potri.012G043500, Potri.010G086000, Potri.001G388600, Potri.013G030600, Potri.006G079000, Potri.012G102000, Potri.008G068900, Potri.001G061700, Potri.011G054000, Potri.001G109900, Potri.012G047300, Potri.007G092000, Potri.005G018200, Potri.004G096600, Potri.019G079400, Potri.011G023100,
Potri.006G133400, Potri.018G090700, Potri.012G056000, Potri.013G038500, Potri.010G044600, Potri.005G003500, Potri.017G096100, Potri.013G040200, Potri.003G119000, Potri.003G096000, Potri.001G112100, Potri.001G086500, Potri.017G075900, Potri.019G010200, Potri.T070400, Potri.004G178400, Potri.004G013500, Potri.004G105500, Potri.010G245900, Potri.T080900, Potri.006G249300, Potri.014G078300, Potri.008G028500, Potri.003G213200, Potri.018G121700,
Potri.010G059900, Potri.001G413800, Potri.001G343500, Potri.002G012700, Potri.001G173500, Potri.013G111100, Potri.015G045300, Potri.012G111400, Potri.016G143200, Potri.009G073000, Potri.005G055800, Potri.017G127500, Potri.005G048100, Potri.008G079500, Potri.004G190500, Potri.014G118900, Potri.002G106900, Potri.010G194500, Potri.010G215600, Potri.015G122400, Potri.001G140700, Potri.004G176600, Potri.001G350700, Potri.002G062800, Potri.013G004600,
Potri.T108600, Potri.011G140900, Potri.010G034500, Potri.017G129600, Potri.006G154600, Potri.003G175800, Potri.005G100100, Potri.012G038400, Potri.009G019600, Potri.017G110700, Potri.002G126200, Potri.013G156700, Potri.003G150000, Potri.013G130500, Potri.006G101000, Potri.010G109100, Potri.008G129300, Potri.006G017400, Potri.005G182700, Potri.T047800, Potri.006G153300, Potri.017G040300, Potri.015G099300, Potri.007G037900, Potri.006G196700,
Potri.017G069300, Potri.018G005500, Potri.010G036600, Potri.017G135800, Potri.019G113500, Potri.006G175900, Potri.014G166700, Potri.005G004200, Potri.005G186000, Potri.018G139700, Potri.008G147900, Potri.016G140100, Potri.006G230900, Potri.012G068600, Potri.016G024900, Potri.T103100, Potri.013G087900, Potri.014G113300, Potri.009G080900, Potri.006G066300, Potri.002G095100, Potri.017G090200, Potri.T118300, Potri.010G070500, Potri.001G304100,
Potri.010G107300, Potri.002G252600, Potri.019G070700, Potri.004G003100, Potri.017G110000, Potri.014G059700, Potri.008G158400, Potri.015G020700, Potri.007G113000, Potri.009G022800, Potri.004G102000, Potri.007G070600, Potri.011G101300, Potri.015G141500, Potri.012G086800, Potri.005G195500, Potri.016G120400, Potri.002G097500, Potri.001G408200, Potri.006G064600, Potri.012G074700, Potri.019G029600, Potri.017G083100, Potri.002G019300, Potri.001G208400,
Potri.018G130300, Potri.013G091200, Potri.002G001900, Potri.008G121600, Potri.005G108700, Potri.011G043500, Potri.001G279000, Potri.016G066300, Potri.001G345400, Potri.005G032100, Potri.001G296200, Potri.007G060200, Potri.001G042500, Potri.009G075300, Potri.004G225700, Potri.005G166500, Potri.001G008500, Potri.017G036300, Potri.016G044800, Potri.003G102800, Potri.012G064600, Potri.013G114700, Potri.018G024200, Potri.012G141600, Potri.010G073200,
Potri.018G138900, Potri.001G419300, Potri.018G083500, Potri.018G042500, Potri.004G025800, Potri.002G187400, Potri.004G102500, Potri.006G240700, Potri.002G058200, Potri.T010300, Potri.019G003800, Potri.003G204300, Potri.018G067600, Potri.001G381900, Potri.004G002200, Potri.016G125000, Potri.010G175600, Potri.004G230500, Potri.011G089300, Potri.006G040200, Potri.007G137100, Potri.017G022000, Potri.011G064500, Potri.012G057500, Potri.008G154100,
Potri.003G117900, Potri.006G206600, Potri.013G149500, Potri.001G014300, Potri.006G035800, Potri.001G200200, Potri.003G055200, Potri.014G105800, Potri.003G222000, Potri.009G116700, Potri.002G226200, Potri.012G131600, Potri.002G111700, Potri.006G267600, Potri.005G025300, Potri.006G052200, Potri.014G111600, Potri.010G195000, Potri.002G063700, Potri.001G311600, Potri.017G052200, Potri.014G115500, Potri.006G145300, Potri.010G223500, Potri.015G090800,
Potri.006G083100, Potri.012G035800, Potri.019G097000, Potri.008G107500, Potri.001G327600, Potri.009G082200, Potri.018G055500, Potri.014G119200, Potri.001G442500, Potri.018G038800, Potri.006G031900, Potri.001G181000, Potri.008G032200, Potri.012G046200, Potri.006G227300, Potri.T047400, Potri.009G154100, Potri.001G291000, Potri.002G188500, Potri.T077000, Potri.012G093000, Potri.016G003000, Potri.002G255000, Potri.003G124600, Potri.010G181800,
Potri.001G003500, Potri.008G170800, Potri.001G459500, Potri.014G055000, Potri.001G287900, Potri.013G098400, Potri.006G119300, Potri.002G057700, Potri.T123400, Potri.018G020800, Potri.006G074400, Potri.019G098500, Potri.018G034800, Potri.T165000, Potri.007G071000, Potri.014G002100, Potri.009G030600, Potri.010G053500, Potri.005G054000, Potri.009G130500, Potri.002G101000, Potri.005G036500, Potri.006G202400, Potri.001G032100, Potri.010G207800,
Potri.002G133500, Potri.018G082800
